AGORA2 Bacteroides xylanisolvens ERR2230096: Vitamin B12 metabolism
Organism: Bacteroides xylanisolvens ERR2230096
10 reactions.

1. Cobinamide adenyltransferase (CBIAT), EC 2.5.1.17
   ATP + Cobinamide + H+ <=> Adenosyl cobinamide + triphosphate(5-)  (cytosol)

2. Adenosyl cobinamide kinase (ADOCBIK), EC 2.7.1.156
   Adenosyl cobinamide + ATP => Adenosyl cobinamide phosphate + ADP + H+  (cytosol)

3. Adenosyl cobinamide phosphate guanyltransferase (ACBIPGT), EC 2.7.1.156
   Adenosyl cobinamide phosphate + GTP + H+ => Adenosine-GDP-cobinamide + Diphosphate  (cytosol)

4. Adenosylcobalamin 5-phosphate synthase (ADOCBLS), EC 3.1.3.73
   Adenosine-GDP-cobinamide + N1-(alpha-D-ribosyl)-5,6-dimethylbenzimidazole => Adenosylcobalamin + GMP + H+  (cytosol)

5. Oxygen Independent coproporphyrinogen-III oxidase (CPPPGO2), EC 1.3.99.22
   2 S-Adenosyl-L-methionine + Coproporphyrinogen III => 2 CO2 + 2 5-Deoxyadenosine + 2 L-methionine + Protoporphyrinogen IX  (cytosol)

6. protoporphyrinogen oxidase (anaerobic) (PPPGO3), EC 1.3.3.4
   3 Fumarate + Protoporphyrinogen IX => Protoporphyrin + 3 Succinate  (cytosol)

7. alpha-ribazole 5-phosphate phosphatase (RZ5PP), EC 3.1.3.-
   N1-(5-Phospho-alpha-D-ribosyl)-5,6-dimethylbenzimidazole + H2O => phosphate + N1-(alpha-D-ribosyl)-5,6-dimethylbenzimidazole  (cytosol)

8. uroporphyrinogen methyltransferase (UPP3MT), EC 2.1.1.107
   2 S-Adenosyl-L-methionine + Uroporphyrinogen III => 2 S-Adenosyl-L-homocysteine + dihydrosirohydrochlorin + H+  (cytosol)

9. sirohydrochlorin dehydrogenase (NAD) (SHCHD2), EC 1.3.1.76, 2.1.1.107
   dihydrosirohydrochlorin + NAD+ => H+ + NADH + sirohydrochlorin  (cytosol)

10. sirohydrochlorin ferrochelatase (SHCHF), EC 2.1.1.107, 1.3.1.76, 4.99.1.4
   Fe2+ + sirohydrochlorin => 3 H+ + Siroheme  (cytosol)